Quorum sensing - Achromobacter sp. B7
KEGG pathway achb02024
Organism: Achromobacter sp. B7 (Prokaryotes > Bacteria > Betaproteobacteria > Achromobacter)
Derived from the reference map by orthology, which does not show that the pathway is active here.
Class: Cellular Processes > Cellular community - prokaryotes

## Interactions and regulation (reference wiring, genes placed by orthology)
* DVB37_23085 [qseC] activates DVB37_23080 [qseB] and kdpE by phosphorylation.
* DVB37_23080 [qseB] induces expression of flhD/DVB37_13185 [flhD] and flhC.
* DVB37_09725 [rpfF] is linked to DVB37_09720 [gmr] via cis-2-Dodecenoic acid.
* DVB37_09465 [crp]/DVB37_24815 [crp]/DVB37_26705 [crp] induces expression of DVB37_27065 [zur].

## Genes
* DVB37_08635: RNA-binding protein Hfq [K03666]
* DVB37_01635: anthranilate synthase component I [K01657; EC 4.1.3.27]
* DVB37_01630: aminodeoxychorismate/anthranilate synthase component II [K01658; EC 4.1.3.27]
* DVB37_07640: 3-deoxy-7-phosphoheptulonate synthase [K01626; EC 2.5.1.54]
* DVB37_13135: 3-deoxy-7-phosphoheptulonate synthase [K01626; EC 2.5.1.54]
* DVB37_09120: PhzF family phenazine biosynthesis protein [K06998; EC 5.3.3.17]
* DVB37_23085: two-component sensor histidine kinase [K07645; EC 2.7.13.3]
* DVB37_23080: response regulator [K07666]
* flhD (DVB37_10335): flagellar transcriptional regulator FlhD [K02403]
* DVB37_13185: transcriptional regulator [K02403]
* flhC (DVB37_10340): flagellar transcriptional regulator FlhC [K02402]
* kdpE (DVB37_04945): two-component system response regulator KdpE [K07667]
* DVB37_00110: ABC transporter substrate-binding protein [K02055]
* DVB37_00150: ABC transporter substrate-binding protein [K02055]
* DVB37_20275: ABC transporter substrate-binding protein [K02055]
* DVB37_24760: extracellular solute-binding protein [K02055]
* DVB37_25285: ABC transporter substrate-binding protein [K02055]
* DVB37_25855: ABC transporter substrate-binding protein [K02055]
* DVB37_00090: ABC transporter permease [K02053]
* DVB37_00165: ABC transporter permease [K02053]
* DVB37_20290: ABC transporter permease [K02053]
* DVB37_24770: ABC transporter permease [K02053]
* DVB37_25295: ABC transporter permease subunit [K02053]
* DVB37_25885: ABC transporter permease [K02053]
* DVB37_00085: ABC transporter permease [K02054]
* DVB37_00160: ABC transporter permease [K02054]
* DVB37_20285: ABC transporter permease [K02054]
* DVB37_24765: ABC transporter permease [K02054]
* DVB37_25875: ABC transporter permease [K02054]
* DVB37_00080: ABC transporter ATP-binding protein [K02052]
* DVB37_00155: ABC transporter ATP-binding protein [K02052]
* DVB37_20280: ABC transporter ATP-binding protein [K02052]
* DVB37_24795: ABC transporter ATP-binding protein [K02052]
* DVB37_25290: ABC transporter ATP-binding protein [K02052]
* DVB37_25880: ABC transporter ATP-binding protein [K02052]
* DVB37_00580: ABC transporter substrate-binding protein [K01999]
* DVB37_01955: ABC transporter substrate-binding protein [K01999]
* DVB37_02340: ABC transporter substrate-binding protein [K01999]
* DVB37_02430: ABC transporter substrate-binding protein [K01999]
* DVB37_02770: ABC transporter substrate-binding protein [K01999]
* DVB37_03060: ABC transporter substrate-binding protein [K01999]
* DVB37_04250: ABC transporter substrate-binding protein [K01999]
* DVB37_05775: ABC transporter substrate-binding protein [K01999]
* DVB37_05820: ABC transporter substrate-binding protein [K01999]
* DVB37_06110: ABC transporter substrate-binding protein [K01999]
* DVB37_07535: ABC transporter substrate-binding protein [K01999]
* DVB37_09755: ABC transporter substrate-binding protein [K01999]
* DVB37_10155: ABC transporter substrate-binding protein [K01999]
* DVB37_12945: branched-chain amino acid ABC transporter substrate-binding protein [K01999]
* DVB37_12980: high-affinity branched-chain amino acid ABC transporter substrate-binding protein [K01999]
* DVB37_13065: ABC transporter substrate-binding protein [K01999]
* DVB37_15710: amino acid ABC transporter substrate-binding protein [K01999]
* DVB37_15910: amino acid ABC transporter substrate-binding protein [K01999]
* DVB37_16605: ABC transporter substrate-binding protein [K01999]
* DVB37_16655: branched-chain amino acid ABC transporter substrate-binding protein [K01999]
* DVB37_19605: ABC transporter substrate-binding protein [K01999]
* DVB37_20060: ABC transporter substrate-binding protein [K01999]
* DVB37_20345: amino acid-binding protein [K01999]
* DVB37_21300: ABC transporter permease [K01999]
* DVB37_22985: ABC transporter substrate-binding protein [K01999]
* DVB37_23705: ABC transporter substrate-binding protein [K01999]
* DVB37_24345: ABC transporter substrate-binding protein [K01999]
* DVB37_24535: branched-chain amino acid ABC transporter substrate-binding protein [K01999]
* DVB37_24810: ABC transporter substrate-binding protein [K01999]
* DVB37_25190: ABC transporter substrate-binding protein [K01999]
* DVB37_25385: ABC transporter substrate-binding protein [K01999]
* DVB37_25500: branched-chain amino acid ABC transporter substrate-binding protein [K01999]
* DVB37_26045: ABC transporter substrate-binding protein [K01999]
* DVB37_26675: amino acid ABC transporter substrate-binding protein [K01999]
* DVB37_26730: ABC transporter permease [K01999]
* DVB37_26930: ethanolamine utilization protein EutN [K01999]
* DVB37_27860: ABC transporter permease [K01999]
* DVB37_01960: branched-chain amino acid ABC transporter permease [K01997]
* DVB37_02345: branched-chain amino acid ABC transporter permease [K01997]
* DVB37_02775: branched-chain amino acid ABC transporter permease [K01997]
* DVB37_03055: branched-chain amino acid ABC transporter permease [K01997]
* DVB37_04245: branched-chain amino acid ABC transporter permease [K01997]
* DVB37_05780: branched-chain amino acid ABC transporter permease [K01997]
* DVB37_05815: branched-chain amino acid ABC transporter permease [K01997]
* DVB37_07560: branched-chain amino acid ABC transporter permease [K01997, K01998]
* DVB37_10160: branched-chain amino acid ABC transporter permease [K01997]
* livH (DVB37_12985): high-affinity branched-chain amino acid ABC transporter permease LivH [K01997]
* DVB37_15705: branched-chain amino acid ABC transporter permease [K01997]
* DVB37_15920: branched-chain amino acid ABC transporter permease [K01997]
* DVB37_16650: branched-chain amino acid ABC transporter permease [K01997]
* DVB37_19610: branched-chain amino acid ABC transporter permease [K01997]
* DVB37_20065: ABC transporter permease [K01997, K01998]
* DVB37_20350: branched-chain amino acid ABC transporter permease [K01997]
* DVB37_21305: branched-chain amino acid ABC transporter permease [K01997]
* DVB37_23710: branched-chain amino acid ABC transporter permease [K01997]
* DVB37_24350: branched-chain amino acid ABC transporter permease [K01997]
* DVB37_24570: branched-chain amino acid ABC transporter permease [K01997]
* DVB37_25505: branched-chain amino acid ABC transporter permease [K01997]
* DVB37_26680: branched-chain amino acid ABC transporter permease [K01997]
* DVB37_26720: branched-chain amino acid ABC transporter permease [K01997]
* DVB37_26935: branched-chain amino acid ABC transporter permease [K01997]
* DVB37_27875: branched-chain amino acid ABC transporter permease [K01997]
* DVB37_01965: branched-chain amino acid ABC transporter permease [K01998]
* DVB37_02350: branched-chain amino acid ABC transporter permease [K01998]
* DVB37_02780: branched-chain amino acid ABC transporter permease [K01998]
* DVB37_03050: branched-chain amino acid ABC transporter permease [K01998]
* DVB37_04240: ATP-binding cassette domain-containing protein [K01995, K01998]
* DVB37_05785: ATP-binding cassette domain-containing protein [K01995, K01998]
* DVB37_05810: branched-chain amino acid ABC transporter permease [K01998]
* DVB37_10165: branched-chain amino acid ABC transporter permease [K01998]
* livM (DVB37_12990): high-affinity branched-chain amino acid ABC transporter permease LivM [K01998]
* DVB37_15700: branched-chain amino acid ABC transporter permease [K01998]
* DVB37_15915: branched-chain amino acid ABC transporter permease [K01998]
* DVB37_16645: ABC transporter ATP-binding protein [K01998]
* DVB37_19615: branched-chain amino acid ABC transporter permease [K01998]
* DVB37_20355: ATP-binding cassette domain-containing protein [K01995, K01998]
* DVB37_23715: branched-chain amino acid ABC transporter permease [K01998]
* DVB37_24355: branched-chain amino acid ABC transporter permease [K01998]
* DVB37_24565: branched-chain amino acid ABC transporter permease [K01998]
* DVB37_25510: branched-chain amino acid ABC transporter permease [K01998]
* DVB37_26685: ATP-binding cassette domain-containing protein [K01995, K01998]
* DVB37_26725: branched-chain amino acid ABC transporter permease [K01998]
* DVB37_26940: ATP-binding cassette domain-containing protein [K01995, K01996, K01998]
* DVB37_27880: branched-chain amino acid ABC transporter permease [K01998]
* DVB37_01970: ABC transporter ATP-binding protein [K01995]
* DVB37_02355: ABC transporter ATP-binding protein [K01995]
* DVB37_02785: ABC transporter ATP-binding protein [K01995]
* DVB37_03070: ABC transporter ATP-binding protein [K01995]
* DVB37_05830: ABC transporter ATP-binding protein [K01995]
* DVB37_07550: ABC transporter ATP-binding protein [K01995]
* DVB37_10170: ABC transporter ATP-binding protein [K01995]
* DVB37_12995: ABC transporter ATP-binding protein [K01995]
* DVB37_15695: ABC transporter ATP-binding protein [K01995]
* DVB37_15925: ABC transporter ATP-binding protein [K01995]
* DVB37_16640: ABC transporter ATP-binding protein [K01995]
* DVB37_19620: ABC transporter ATP-binding protein [K01995]
* DVB37_20070: ABC transporter ATP-binding protein [K01995]
* DVB37_21315: ABC transporter ATP-binding protein [K01995]
* DVB37_23720: ABC transporter ATP-binding protein [K01995]
* DVB37_24360: ABC transporter ATP-binding protein [K01995]
* DVB37_24560: ATP-binding cassette domain-containing protein [K01995]
* DVB37_25515: ABC transporter ATP-binding protein [K01995]
* DVB37_26715: ABC transporter ATP-binding protein [K01995]
* DVB37_27865: ABC transporter ATP-binding protein [K01995]
* DVB37_01975: ABC transporter ATP-binding protein [K01996]
* DVB37_02360: ABC transporter ATP-binding protein [K01996]
* DVB37_02790: ABC transporter ATP-binding protein [K01996]
* DVB37_03065: ABC transporter ATP-binding protein [K01996]
* DVB37_04235: ABC transporter ATP-binding protein [K01996]
* DVB37_05790: ABC transporter ATP-binding protein [K01996]
* DVB37_05825: ABC transporter ATP-binding protein [K01996]
* DVB37_07555: ABC transporter ATP-binding protein [K01996]
* DVB37_10175: ABC transporter ATP-binding protein [K01996]
* DVB37_13000: ABC transporter ATP-binding protein [K01996]
* DVB37_15690: ABC transporter ATP-binding protein [K01996]
* DVB37_15905: ABC transporter ATP-binding protein [K01996]
* DVB37_16635: ABC transporter ATP-binding protein [K01996]
* DVB37_19625: ABC transporter ATP-binding protein [K01996]
* DVB37_20360: ABC transporter ATP-binding protein [K01996]
* DVB37_21320: ABC transporter ATP-binding protein [K01996]
* DVB37_23725: ABC transporter ATP-binding protein [K01996]
* DVB37_24365: ABC transporter ATP-binding protein [K01996]
* DVB37_24555: ATP-binding cassette domain-containing protein [K01996]
* DVB37_25520: ABC transporter ATP-binding protein [K01996]
* DVB37_26690: ABC transporter ATP-binding protein [K01996]
* DVB37_26735: ABC transporter ATP-binding protein [K01996]
* DVB37_27870: ABC transporter ATP-binding protein [K01996]
* DVB37_24595: N-acyl homoserine lactonase family protein [K13075; EC 3.1.1.81]
* DVB37_01185: pectate lyase [K01728; EC 4.2.2.2]
* DVB37_09725: enoyl-CoA hydratase [K13816]
* DVB37_09720: cyclic di-GMP phosphodiesterase [K14051; EC 3.1.4.52]
* DVB37_03515: long-chain fatty acid--CoA ligase [K01897; EC 6.2.1.3]
* DVB37_03960: long-chain fatty acid--CoA ligase [K01897; EC 6.2.1.3]
* DVB37_15900: long-chain fatty acid--CoA ligase [K01897; EC 6.2.1.3]
* DVB37_17905: long-chain fatty acid--CoA ligase [K01897; EC 6.2.1.3]
* DVB37_18270: long-chain-fatty-acid--CoA ligase [K01897; EC 6.2.1.3]
* DVB37_26710: long-chain fatty acid--CoA ligase [K01897; EC 6.2.1.3]
* DVB37_26985: long-chain fatty acid--CoA ligase [K01897; EC 6.2.1.3]
* DVB37_09465: Crp/Fnr family transcriptional regulator [K10914]
* DVB37_24815: Crp/Fnr family transcriptional regulator [K10914]
* DVB37_26705: Crp/Fnr family transcriptional regulator [K10914]
* DVB37_27065: transcriptional repressor [K09823]
* DVB37_15200: GTP cyclohydrolase II [K01497; EC 3.5.4.25]
* ribD (DVB37_02860): bifunctional diaminohydroxyphosphoribosylaminopyrimidine deaminase/5-amino-6-(5-phosphoribosylamino)uracil reductase RibD [K11752; EC 3.5.4.26, 1.1.1.193]
* DVB37_05510: efflux RND transporter periplasmic adaptor subunit [K18306]
* mexI (DVB37_05515): MexW/MexI family multidrug efflux RND transporter permease subunit [K18307]
* DVB37_01205: TolC family protein [K18139]
* DVB37_02305: efflux transporter outer membrane subunit [K18139]
* DVB37_08315: efflux transporter outer membrane subunit [K18139]
* adeC (DVB37_10255): AdeC/AdeK/OprM family multidrug efflux complex outer membrane factor [K18139]
* DVB37_17650: efflux transporter outer membrane subunit [K18139]
* DVB37_18320: efflux transporter outer membrane subunit [K18139]
* DVB37_00725: ABC transporter substrate-binding protein [K02035]
* DVB37_01865: ABC transporter substrate-binding protein [K02035]
* DVB37_01875: ABC transporter substrate-binding protein [K02035]
* DVB37_04310: ABC transporter substrate-binding protein [K02035]
* DVB37_05055: ABC transporter substrate-binding protein [K02035]
* DVB37_05470: ABC transporter substrate-binding protein [K02035]
* DVB37_05475: ABC transporter substrate-binding protein [K02035]
* DVB37_05535: ABC transporter substrate-binding protein [K02035]
* DVB37_06180: ABC transporter substrate-binding protein [K02035]
* DVB37_07985: ABC transporter substrate-binding protein [K02035]
* DVB37_08985: ABC transporter substrate-binding protein [K02035]
* DVB37_10095: ABC transporter substrate-binding protein [K02035]
* DVB37_11250: ABC transporter substrate-binding protein [K02035]
* DVB37_11985: ABC transporter substrate-binding protein [K02035]
* DVB37_13810: ABC transporter substrate-binding protein [K02035]
* DVB37_13885: ABC transporter substrate-binding protein [K02035]
* DVB37_13900: peptide ABC transporter substrate-binding protein [K02035]
* DVB37_17210: ABC transporter substrate-binding protein [K02035]
* DVB37_18060: peptide ABC transporter substrate-binding protein [K02035]
* DVB37_19255: ABC transporter substrate-binding protein [K02035]
* DVB37_23265: ABC transporter substrate-binding protein [K02035]
* DVB37_24175: ABC transporter substrate-binding protein [K02035]
* DVB37_26970: ABC transporter substrate-binding protein [K02035]
* DVB37_27545: ABC transporter substrate-binding protein [K02035]
* DVB37_28190: ABC transporter substrate-binding protein [K02035]
* DVB37_00720: ABC transporter permease [K02033]
* DVB37_01860: ABC transporter permease [K02033]
* DVB37_04315: ABC transporter permease [K02033]
* DVB37_05050: ABC transporter permease [K02033]
* DVB37_05450: ABC transporter permease [K02033]
* DVB37_06185: ABC transporter permease [K02033]
* DVB37_07990: ABC transporter permease [K02033]
* DVB37_08980: ABC transporter permease [K02033]
* DVB37_10100: ABC transporter permease [K02033]
* DVB37_11270: ABC transporter permease [K02033]
* DVB37_11980: ABC transporter permease [K02033]
* DVB37_13815: ABC transporter permease [K02033]
* DVB37_13880: ABC transporter permease [K02033]
* DVB37_13905: ABC transporter permease [K02033]
* DVB37_17215: ABC transporter permease [K02033]
* DVB37_18055: ABC transporter permease [K02033]
* DVB37_19245: ABC transporter permease [K02033]
* DVB37_23260: ABC transporter permease [K02033]
* DVB37_24180: ABC transporter permease [K02033]
* DVB37_26975: ABC transporter permease [K02033]
* DVB37_27540: ABC transporter permease [K02033]
* DVB37_28195: ABC transporter permease [K02033]
* DVB37_00715: ABC transporter permease [K02034]
* DVB37_01855: ABC transporter permease [K02034]
* DVB37_04320: ABC transporter permease [K02034]
* DVB37_05045: ABC transporter permease [K02034]
* DVB37_05455: ABC transporter permease [K02034]
* DVB37_06190: ABC transporter permease [K02034]
* DVB37_07995: ABC transporter permease [K02034]
* DVB37_08975: ABC transporter permease [K02034]
* DVB37_10105: ABC transporter permease [K02034]
* DVB37_11265: ABC transporter permease [K02034]
* DVB37_11975: ABC transporter permease [K02034]
* DVB37_13820: ABC transporter permease [K02034]
* DVB37_13875: ABC transporter permease [K02034]
* DVB37_13910: ABC transporter permease [K02034]
* DVB37_17220: ABC transporter permease [K02034]
* DVB37_18050: ABC transporter permease [K02034]
* DVB37_19250: ABC transporter permease [K02034]
* DVB37_23255: ABC transporter permease [K02034]
* DVB37_24185: ABC transporter permease [K02034]
* DVB37_26980: ABC transporter permease [K02034]
* DVB37_27535: ABC transporter permease [K02034]
* DVB37_28200: ABC transporter permease [K02034]
* DVB37_00710: ABC transporter ATP-binding protein [K02031]
* DVB37_01850: ABC transporter ATP-binding protein [K02031]
* DVB37_04325: ABC transporter ATP-binding protein [K02031]
* DVB37_05040: ABC transporter ATP-binding protein [K02031]
* DVB37_05460: ABC transporter ATP-binding protein [K02031]
* DVB37_06195: ABC transporter ATP-binding protein [K02031]
* DVB37_08010: ABC transporter ATP-binding protein [K02031]
* DVB37_08970: ABC transporter ATP-binding protein [K02031]
* DVB37_10110: dipeptide ABC transporter ATP-binding protein [K02031]
* DVB37_11260: ABC transporter ATP-binding protein [K02031]
* DVB37_11970: ABC transporter ATP-binding protein [K02031]
* DVB37_13825: ABC transporter ATP-binding protein [K02031]
* DVB37_13870: ABC transporter ATP-binding protein [K02031]
* DVB37_13915: ABC transporter ATP-binding protein [K02031]
* DVB37_17205: dipeptide ABC transporter ATP-binding protein [K02031]
* DVB37_18045: ABC transporter ATP-binding protein [K02031]
* DVB37_19265: ABC transporter ATP-binding protein [K02031]
* DVB37_23250: ABC transporter ATP-binding protein [K02031]
* DVB37_24190: ABC transporter ATP-binding protein [K02031]
* DVB37_26945: ABC transporter ATP-binding protein [K02031]
* DVB37_27530: ABC transporter ATP-binding protein [K02031]
* DVB37_28205: ABC transporter ATP-binding protein [K02031]
* DVB37_01845: ATP-binding cassette domain-containing protein [K02032]
* DVB37_04330: dipeptide ABC transporter ATP-binding protein [K02032]
* DVB37_05035: ABC transporter ATP-binding protein [K02032]
* DVB37_08015: ATP-binding cassette domain-containing protein [K02032]
* DVB37_11255: ATP-binding cassette domain-containing protein [K02032]
* DVB37_11965: ABC transporter ATP-binding protein [K02032]
* DVB37_13865: ABC transporter ATP-binding protein [K02032]
* DVB37_23245: ABC transporter ATP-binding protein [K02032]
* DVB37_28210: ABC transporter ATP-binding protein [K02032]
* yidC (DVB37_28245): membrane protein insertase YidC [K03217]
* secE (DVB37_28035): preprotein translocase subunit SecE [K03073]
* secG (DVB37_05270): preprotein translocase subunit SecG [K03075]
* secY (DVB37_27780): preprotein translocase subunit SecY [K03076]
* yajC (DVB37_21730): preprotein translocase subunit YajC [K03210]
* secA (DVB37_03445): preprotein translocase subunit SecA [K03070; EC 7.4.2.8]
* ftsY (DVB37_23865): signal recognition particle-docking protein FtsY [K03110]
* secB (DVB37_26185): protein-export chaperone SecB [K03071]
* DVB37_24855: signal recognition particle protein [K03106; EC 3.6.5.4]
* DVB37_05795: phospholipase C, phosphocholine-specific [K01114; EC 3.1.4.3]
* DVB37_08110: phospholipase C, phosphocholine-specific [K01114; EC 3.1.4.3]
* DVB37_10080: phospholipase C, phosphocholine-specific [K01114; EC 3.1.4.3]
* DVB37_23860: phospholipase C, phosphocholine-specific [K01114; EC 3.1.4.3]
